Organism: uncultured Woeseiaceae bacterium, genome GCA_902167415.1 (Gammaproteobacteria); 1 of 16 orthologous groups of one pathway present.

- RsmD, 16S rRNA G966 N2-methylase RsmD (COG0742; EC 2.1.1.171): JTBB02_V1_20027 (VUX54898.1, 198 aa)
  guanosine(966) in 16S rRNA + S-adenosyl-L-methionine = N(2)-methylguanosine(966) in 16S rRNA + S-adenosyl-L-homocysteine + H(+)
Not found in this genome: RsmA (COG0030), RsmB (COG0144), RsmC (COG2813), RsmE (COG1385), RsmG (COG0357), RmsH (COG0275), RsmI (COG0313), RimM (COG0806), RsuA (COG1187), IMP4 (COG2136), Nop10 (COG2260), YbeY (COG0319), Tsr3 (COG2042), GAR1 (COG3277), RlmE (COG0293)

Pathway or system: 16S rRNA modification.
